Pathway: Butanoate metabolism - Brevibacillus borstelensis
KEGG pathway bbor00650
Organism: Brevibacillus borstelensis (Prokaryotes > Bacteria > Bacilli > Brevibacillus)
The steps and any description are KEGG's general ones. This genome's genes are matched to them by orthology.
Only part of this genome's gene assignments is listed here.
Class: Metabolism > Carbohydrate metabolism

## GABA (gamma-Aminobutyrate) shunt (module M00027, partly present)
1. L-Glutamate => 4-Aminobutanoate. Reaction R00261.
2. 4-Aminobutanoate <=> Succinate semialdehyde. 4-Aminobutanoate + 2-Oxoglutarate <=> Succinate semialdehyde + L-Glutamate (R01648, EC 2.6.1.19). Catalysed by 4-aminobutyrate aminotransferase / (S)-3-amino-2-methylpropionate transaminase / 5-aminovalerate transaminase: gabT (RFB14_16430).
3. Succinate semialdehyde => Succinate. Succinate semialdehyde + NAD+ + H2O <=> Succinate + NADH + H+ (R00713, EC 1.2.1.16). Catalysed by succinate-semialdehyde dehydrogenase / glutarate-semialdehyde dehydrogenase: RFB14_22305. Alternatively: Succinate semialdehyde + NADP+ + H2O <=> Succinate + NADPH + H+ (R00714, EC 1.2.1.16, 1.2.1.79). Catalysed by succinate-semialdehyde dehydrogenase / glutarate-semialdehyde dehydrogenase: RFB14_22305.

## Ketone body biosynthesis, acetyl-CoA => acetoacetate/3-hydroxybutyrate/acetone (module M00088, partly present)
1. Acetyl-CoA <=> Acetoacetyl-CoA. 2 Acetyl-CoA <=> CoA + Acetoacetyl-CoA (R00238, EC 2.3.1.9). Catalysed by acetyl-CoA C-acetyltransferase: RFB14_01615, RFB14_01820, RFB14_18335.
2. Acetoacetyl-CoA + Acetyl-CoA => (S)-3-Hydroxy-3-methylglutaryl-CoA. Reaction R01978.
3. (S)-3-Hydroxy-3-methylglutaryl-CoA => Acetoacetate + Acetyl-CoA. (S)-3-Hydroxy-3-methylglutaryl-CoA <=> Acetyl-CoA + Acetoacetate (R01360, EC 4.1.3.4). Catalysed by hydroxymethylglutaryl-CoA lyase: RFB14_04820.
4. Acetoacetate <=> (R)-3-Hydroxybutanoate. (R)-3-Hydroxybutanoate + NAD+ <=> Acetoacetate + NADH + H+ (R01361, EC 1.1.1.30). Catalysed by 3-hydroxybutyrate dehydrogenase: RFB14_11525.
5. From the product of step 3: Acetoacetate => Acetone. Reaction R01366.

## Further reactions
  Acetoacetate <=> Acetoacetyl-CoA. Succinyl-CoA + Acetoacetate <=> Succinate + Acetoacetyl-CoA (R00410, EC 2.8.3.5). Catalysed by 3-oxoacid CoA-transferase subunit B: RFB14_04190.
  Acetoacetyl-CoA <=> Acetoacetate. Acetoacetyl-CoA + Acetate <=> Acetoacetate + Acetyl-CoA (R01359, EC 2.8.3.8). Catalysed by acetate CoA/acetoacetate CoA-transferase alpha subunit: RFB14_16445; acetate CoA/acetoacetate CoA-transferase beta subunit: RFB14_16440.
  Succinate <=> Fumarate. Quinone + Succinate <=> Hydroquinone + Fumarate (R02164, EC 1.3.5.1). Catalysed by succinate dehydrogenase flavoprotein subunit: sdhA (RFB14_18270); succinate dehydrogenase iron-sulfur subunit: sdhB (RFB14_18265); succinate dehydrogenase cytochrome b subunit: RFB14_18275.
  Pyruvate => (S)-2-Acetolactate. (S)-2-Acetolactate + CO2 <=> 2 Pyruvate (R00226, EC 2.2.1.6). Catalysed by acetolactate synthase I/II/III large subunit: ilvB (RFB14_18560); acetolactate synthase I/III small subunit: ilvN (RFB14_18555).
  Butanoyl-CoA <=> Butanoic acid. Butanoyl-CoA + Acetate <=> Butanoic acid + Acetyl-CoA (R01179, EC 2.8.3.8). Catalysed by acetate CoA/acetoacetate CoA-transferase alpha subunit: RFB14_16445; acetate CoA/acetoacetate CoA-transferase beta subunit: RFB14_16440.
  Crotonoyl-CoA <=> (S)-3-Hydroxybutanoyl-CoA. (S)-3-Hydroxybutanoyl-CoA <=> Crotonoyl-CoA + H2O (R03026, EC 4.2.1.150). Catalysed by short-chain-enoyl-CoA hydratase: RFB14_09840.
  (S)-3-Hydroxybutanoyl-CoA <=> Acetoacetyl-CoA. (S)-3-Hydroxybutanoyl-CoA + NADP+ <=> Acetoacetyl-CoA + NADPH + H+ (R01976, EC 1.1.1.157). Catalysed by 3-hydroxybutyryl-CoA dehydrogenase: RFB14_01620.
